A KEGG organism pathway
Organism: Streptomyces roseirectus (Prokaryotes > Bacteria > Actinomycetota > Streptomyces)
The steps and any description are KEGG's general ones. This genome's genes are matched to them by orthology.

Reactions:
- Digalactosylceramide => Galactosylceramide. Digalactosylceramide + H2O <=> Galactosylceramide + D-Galactose (R04019, EC 3.2.1.22). Catalysed by alpha-galactosidase: IAG44_41285, IAG44_41835, IAG44_04305, IAG44_06155.
- Lactosylceramide => Glucosylceramide. Lactosylceramide + H2O <=> Glucosylceramide + D-Galactose (R03355, EC 3.2.1.23). Catalysed by beta-galactosidase: IAG44_36880, IAG44_06630, IAG44_07490, IAG44_08295.
- Gangliotriaosylceramide-II3 sulfate => Lactosylceramide sulfate. Gangliotriaosylceramide-II3 sulfate + H2O <=> Lactosylceramide sulfate + N-Acetyl-D-galactosamine (R12963, EC 3.2.1.52). Catalysed by hexosaminidase: IAG44_15020.
- Globoside => alpha-D-Galactosyl-(1->4)-beta-D-galactosyl-(1->4)-beta-D-glucosyl-(1<->1)-ceramide. alpha-D-Galactosyl-(1->4)-beta-D-galactosyl-(1->4)-beta-D-glucosyl-(1<->1)-ceramide + N-Acetyl-D-galactosamine <=> Globoside + H2O (R04184, EC 3.2.1.52). Catalysed by hexosaminidase: IAG44_15020.
- alpha-D-Galactosyl-(1->4)-beta-D-galactosyl-(1->4)-beta-D-glucosyl-(1<->1)-ceramide => Lactosylceramide. alpha-D-Galactosyl-(1->4)-beta-D-galactosyl-(1->4)-beta-D-glucosyl-(1<->1)-ceramide + H2O <=> D-Galactose + Lactosylceramide (R03618, EC 3.2.1.22). Catalysed by alpha-galactosidase: IAG44_41285, IAG44_41835, IAG44_04305, IAG44_06155.
- N-Acetyl-D-galactosaminyl-(N-acetylneuraminyl)-D-galactosyl-D-glucosylceramide => GM3. N-Acetyl-D-galactosaminyl-(N-acetylneuraminyl)-D-galactosyl-D-glucosylceramide + H2O <=> GM3 + N-Acetyl-D-galactosamine (R04586, EC 3.2.1.52). Catalysed by hexosaminidase: IAG44_15020.
- GA2 => Lactosylceramide. GA2 + H2O <=> Lactosylceramide + N-Acetyl-D-galactosamine (R03492, EC 3.2.1.52). Catalysed by hexosaminidase: IAG44_15020.

The pathway described above: Sphingolipid metabolism - Streptomyces roseirectus
KEGG pathway sroi00600
Class: Metabolism > Lipid metabolism
